Organism: Homo sapiens
Evidence: text mining, prediction, high-throughput screens or automatic expansion of pathway diagrams; not curated as such by hand

Text-mined or predicted regulation:
- Transcription factors without a cited paper, each regulates transcription of [this gene product]: ETS1, FOS, HNF4A [PAZAR, DoRothEA confidence D]

Intercellular roles and location: adhesion, cell adhesion, cell surface, plasma membrane transmembrane, transmembrane, transmembrane predicted

Target: CDHR4
Identifier: A6H8M9
Protein name: Cadherin-related family member 4